Organism: Antarctobacter heliothermus. Proteins placed by automatic annotation (unreviewed entries).

Sub-pathway: glutaryl-CoA from L-lysine
Step 6 of 6: dihydrolipoyllysine-residue succinyltransferase (EC 2.3.1.61). Genes: sucB (ANTHELSMS3_02118, A0A222E3L4)
  N(6)-[(R)-dihydrolipoyl]-L-lysyl-[protein] + succinyl-CoA = N(6)-[(R)-S(8)-succinyldihydrolipoyl]-L-lysyl-[protein] + CoA [RHEA:15213]

Pathway: L-lysine degradation via saccharopine pathway (amino-acid degradation) in Antarctobacter heliothermus.
